EMBL GEMs Lactobacillus crustorum MN047: Cell Envelope Biosynthesis
Organism: Lactobacillus crustorum MN047
38 reactions and 22 genes.
The model file names no subsystems; reactions are grouped by the subsystem or pathway that their identifiers have in BiGG, VMH, KEGG or MetaCyc, so a group may be only a fragment of its pathway.

reaction | equation | compartment | EC | gene rule | PMID
D-alanine-D-alanine ligase (reversible) | 2 D-Alanine + ATP <-> ADP + D-Alanyl-D-alanine + H+ + Phosphate | cytosol | 6.3.2.4 | WP_057868282.1 | -
UDP-N-acetylmuramoyl-L-alanyl-D-glutamyl-meso-2,6-diaminopimeloyl-D-alanyl-D-alanine synthetase | D-Alanyl-D-alanine + ATP + UDP-N-acetylmuramoyl-L-alanyl-D-gamma-glutamyl-meso-2,6-diaminopimelate -> ADP + H+ + Phosphate + UDP-N-acetylmuramoyl-L-alanyl-D-glutamyl-meso-2,6-diaminopimeloyl-D-alanyl-D-alanine | cytosol | 6.3.2.10 | WP_075887369.1 | -
Phospho-N-acetylmuramoyl-pentapeptide-transferase (meso-2,6-diaminopimelate) | Undecaprenyl phosphate + UDP-N-acetylmuramoyl-L-alanyl-D-glutamyl-meso-2,6-diaminopimeloyl-D-alanyl-D-alanine -> Undecaprenyl-diphospho-N-acetylmuramoyl-L-alanyl-D-glutamyl-meso-2,6-diaminopimeloyl-D-alanyl-D-alanine + UMP | cytosol | 2.7.8.13 | WP_057867422.1 | -
UDP-N-acetylglucosamine-N-acetylmuramyl-(pentapeptide)pyrophosphoryl-undecaprenol N-acetylglucosamine transferase | UDP-N-acetyl-D-glucosamine + Undecaprenyl-diphospho-N-acetylmuramoyl-L-alanyl-D-glutamyl-meso-2,6-diaminopimeloyl-D-alanyl-D-alanine -> H+ + Undecaprenyl-diphospho-N-acetylmuramoyl-(N-acetylglucosamine)-L-ala-D-glu-meso-2,6-diaminopimeloyl-D-ala-D-ala + UDP | cytosol | 2.4.1.227 | WP_075888304.1 | -
Fatty-acid-CoA thioesterase (decanoate) | Decanoyl-CoA (n-C10:0CoA) + H2O -> CoA + Decanoate (n-C10:0) + H+ | cytosol | 3.1.2.2 | - | -
Fatty-acid-CoA thioesterase (tetradecanoate) | H2O + Tetradecanoyl-CoA (n-C14:0CoA) -> CoA + H+ + Tetradecanoate (n-C14:0) | cytosol | 3.1.2.2 | WP_075887968.1 | -
Fatty-acid-CoA thioesterase (hexadecanoate) | H2O + Palmitoyl-CoA (n-C16:0CoA) -> CoA + H+ + Hexadecanoate (n-C16:0) | cytosol | 3.1.2.22 | WP_075887968.1 | -
Acyl-[acyl-carrier-protein] synthetase  (n-C16:0) | Acyl carrier protein + ATP + Hexadecanoate (n-C16:0) -> AMP + Palmitoyl-ACP (n-C16:0ACP) + Diphosphate | cytosol | 6.2.1.20 | - | -
Fatty-acid-CoA ligase (dodecanoate transport via vectoral Co-A coupling) | ATP [cytosol] + CoA [cytosol] + Dodecanoate (n-C12:0) [periplasm] + H+ [periplasm] -> AMP [cytosol] + Dodecanoyl-CoA (n-C12:0CoA) [cytosol] + H+ [cytosol] + Diphosphate [cytosol] | several | - | - | -
Fatty-acid-CoA ligase (tetradecenoate transport via vectoral Co-A coupling) | ATP [cytosol] + CoA [cytosol] + H+ [periplasm] + Tetradecenoate (n-C14:1) [periplasm] -> AMP [cytosol] + H+ [cytosol] + Diphosphate [cytosol] + Tetradecenoyl-CoA (n-C14:1CoA) [cytosol] | several | - | - | -
Fatty-acid-CoA thioesterase (tetradecenoate) | H2O + Tetradecenoyl-CoA (n-C14:1CoA) -> CoA + H+ + Tetradecenoate (n-C14:1) | cytosol | - | - | -
Fatty-acid-CoA ligase (hexadecenoate transport via vectoral Co-A coupling) | ATP [cytosol] + CoA [cytosol] + H+ [periplasm] + Hexadecenoate (n-C16:1) [periplasm] -> AMP [cytosol] + H+ [cytosol] + Hexadecenoyl-CoA (n-C16:1CoA) [cytosol] + Diphosphate [cytosol] | several | - | - | -
Fatty-acid-CoA thioesterase (hexadecenoate) | H2O + Hexadecenoyl-CoA (n-C16:1CoA) -> CoA + H+ + Hexadecenoate (n-C16:1) | cytosol | - | WP_075887968.1 | -
Acyl-[acyl-carrier-protein] synthetase  (n-C16:1) | Acyl carrier protein + ATP + Hexadecenoate (n-C16:1) -> AMP + Cis-hexadec-9-enoyl-[acyl-carrier protein] (n-C16:1) + Diphosphate | cytosol | - | - | -
Glucosamine-1-phosphate N-acetyltransferase | Acetyl-CoA + D-Glucosamine 1-phosphate -> N-Acetyl-D-glucosamine 1-phosphate + CoA + H+ | cytosol | 2.3.1.157 | WP_075887358.1 | -
UDP-N-acetylglucosamine diphosphorylase | N-Acetyl-D-glucosamine 1-phosphate + H+ + UTP -> Diphosphate + UDP-N-acetyl-D-glucosamine | cytosol | 2.7.7.23 | WP_075887358.1 | -
UDP-N-acetylglucosamine 1-carboxyvinyltransferase | Phosphoenolpyruvate + UDP-N-acetyl-D-glucosamine -> Phosphate + UDP-N-acetyl-3-O-(1-carboxyvinyl)-D-glucosamine | cytosol | 2.5.1.7 | WP_057867605.1 or WP_075887797.1 | -
UDP-N-acetylenolpyruvoylglucosamine reductase | H+ + NADPH + UDP-N-acetyl-3-O-(1-carboxyvinyl)-D-glucosamine -> NADP+ + UDP-N-acetylmuramate | cytosol | 1.3.1.98 | WP_075887475.1 | -
UDP-N-acetylmuramoyl-L-alanine synthetase | L-Alanine + ATP + UDP-N-acetylmuramate -> ADP + H+ + Phosphate + UDP-N-acetylmuramoyl-L-alanine | cytosol | 6.3.2.8 | WP_057867746.1 | -
UDP-N-acetylmuramoyl-L-alanyl-D-glutamate synthetase | ATP + D-Glutamate + UDP-N-acetylmuramoyl-L-alanine -> ADP + H+ + Phosphate + UDP-N-acetylmuramoyl-L-alanyl-D-glutamate | cytosol | 6.3.2.9 | WP_057867423.1 | -
UDP-N-acetylmuramoyl-L-alanyl-D-glutamyl-meso-2,6-diaminopimelate synthetase | Meso-2,6-Diaminoheptanedioate + ATP + UDP-N-acetylmuramoyl-L-alanyl-D-glutamate -> ADP + H+ + Phosphate + UDP-N-acetylmuramoyl-L-alanyl-D-gamma-glutamyl-meso-2,6-diaminopimelate | cytosol | 6.3.2.13 | WP_057868094.1 or WP_057868132.1 | -
UTP-glucose-1-phosphate uridylyltransferase (irreversible) | D-Glucose 1-phosphate + H+ + UTP -> Diphosphate + UDPglucose | cytosol | 2.7.7.9 | WP_075887958.1 | -
Glutamine-fructose-6-phosphate transaminase | D-Fructose 6-phosphate + L-Glutamine -> D-Glucosamine 6-phosphate + L-Glutamate | cytosol | 2.6.1.16 | WP_075887480.1 or WP_075888100.1 | -
Phosphoglucosamine mutase | D-Glucosamine 1-phosphate <-> D-Glucosamine 6-phosphate | cytosol | 5.4.2.10 | WP_075887479.1 | -
Glutamate racemase | D-Glutamate <-> L-Glutamate | cytosol | 5.1.1.3 | WP_075887460.1 | -
Murein D,D-carboxypeptidase (murein5p3p) (periplasm) | H2O + Two linked disacharide pentapeptide and tripeptide murein units (uncrosslinked, middle of chain) -> D-Alanine + Two linked disacharide tetrapeptide and tripeptide murein units (uncrosslinked, middle of chain) | extracellular space | 3.4.16.4 | WP_075887209.1 | -
Myo-inositol 1-phosphatase | H2O + 1D-myo-Inositol 1-phosphate -> Myo-Inositol + Phosphate | cytosol | 3.1.3.25 | WP_075887778.1 | -
Murein polymerizing transglycosylase | 2 Undecaprenyl-diphospho-N-acetylmuramoyl-(N-acetylglucosamine)-L-ala-D-glu-meso-2,6-diaminopimeloyl-D-ala-D-ala -> 2 H+ + Two linked disacharide pentapeptide murein units (uncrosslinked, middle of chain) + 2 Undecaprenyl diphosphate | extracellular space | - | WP_075888255.1 | -
Murein crosslinking transpeptidase 1A:(A2pm->D-ala) (periplasm) | Two linked disacharide pentapeptide murein units (uncrosslinked, middle of chain) -> D-Alanine + Two disacharide linked murein units, pentapeptide crosslinked tetrapeptide (A2pm->D-ala) (middle of chain) | extracellular space | - | WP_075888255.1 | -
Murein D,D-carboxypeptidase (murein5px4p) (periplasm) | H2O + Two disacharide linked murein units, pentapeptide crosslinked tetrapeptide (A2pm->D-ala) (middle of chain) -> D-Alanine + Two disacharide linked murein units, tetrapeptide corsslinked tetrapeptide (A2pm->D-ala) (middle of chain) | extracellular space | 3.4.16.4 | WP_075887209.1 | -
Murein crosslinking transpeptidase 1B:(A2pm->A2pm) (periplasm) | Two linked disacharide pentapeptide murein units (uncrosslinked, middle of chain) -> D-Alanyl-D-alanine + Two disacharide linked murein units, pentapeptide corsslinked tripeptide (A2pm->A2pm) (middle of chain) | extracellular space | - | WP_075888255.1 | -
Murein D,D-carboxypeptidase (murein5p5p) (periplasm) | H2O + Two linked disacharide pentapeptide murein units (uncrosslinked, middle of chain) -> D-Alanine + Two linked disacharide pentapeptide and tetrapeptide murein units (uncrosslinked, middle of chain) | extracellular space | 3.4.16.4 | WP_075887209.1 | -
Murein D,D-carboxypeptidase (murein5p4p) (periplasm) | H2O + Two linked disacharide pentapeptide and tetrapeptide murein units (uncrosslinked, middle of chain) -> D-Alanine + Two linked disacharide tetrapeptide murein units (uncrosslinked, middle of chain) | extracellular space | 3.4.16.4 | WP_075887209.1 | -
Murein polymerizing transglycosylase 2 (three linked units) | Two linked disacharide pentapeptide murein units (uncrosslinked, middle of chain) + Undecaprenyl-diphospho-N-acetylmuramoyl-(N-acetylglucosamine)-L-ala-D-glu-meso-2,6-diaminopimeloyl-D-ala-D-ala -> H+ + Three linked disacharide pentapeptide murein units (uncrosslinked, middle of chain) + Undecaprenyl diphosphate | extracellular space | - | WP_075888255.1 | -
Murein crosslinking transpeptidase 1A:(A2pm->D-ala) (periplasm) | Three linked disacharide pentapeptide murein units (uncrosslinked, middle of chain) -> 2 D-Alanine + Three disacharide linked murein units (pentapeptide crosslinked tetrapeptide (A2pm->D-ala) tetrapeptide corsslinked tetrapeptide (A2pm->D-ala)) (middle of chain) | extracellular space | - | WP_075888255.1 | -
Murein D,D-carboxypeptidase (murein5px4px4p) (periplasm) | H2O + Three disacharide linked murein units (pentapeptide crosslinked tetrapeptide (A2pm->D-ala) tetrapeptide corsslinked tetrapeptide (A2pm->D-ala)) (middle of chain) -> D-Alanine + Three disacharide linked murein units (tetrapeptide crosslinked tetrapeptide (A2pm->D-ala) & tetrapeptide corsslinked tetrapeptide (A2pm->D-ala)) (middle of chain) | extracellular space | 3.4.16.4 | WP_075887209.1 | -
Undecaprenyl-diphosphatase (periplasm) | H2O + Undecaprenyl diphosphate -> H+ + Phosphate + Undecaprenyl phosphate | extracellular space | - | WP_057866921.1 | -
Undecaprenyl-diphosphatase | H2O + Undecaprenyl diphosphate -> H+ + Phosphate + Undecaprenyl phosphate | cytosol | - | WP_057866921.1 | -

Genes: WP_057868282.1, WP_075887968.1, WP_075887358.1, WP_075887958.1, WP_075887480.1, WP_075888100.1, WP_075887460.1, WP_075888255.1, WP_075887209.1, WP_075887778.1, WP_057867422.1, WP_075887479.1, WP_057868094.1, WP_057868132.1, WP_057867605.1, WP_075887797.1, WP_075888304.1, WP_057867423.1, WP_057867746.1, WP_075887475.1, WP_057866921.1, WP_075887369.1